Coenzyme metabolism > iron-sulfur cluster assembly machinery > plastidial SUF system > assembly phase > SUF-SE sulfur transfer complex > cysteine desulfurase component NFS2
Cucumis sativus, MapMan bin assignment (MapMan store resource 536)

Identifier: 7.11.1.1.2.1
Parent bin: Coenzyme metabolism > iron-sulfur cluster assembly machinery > plastidial SUF system > assembly phase > SUF-SE sulfur transfer complex

Genes assigned to this bin (1):
- csav3_6g038690
